Pyridoxal 5'-phosphate salvage in Agrilutibacter terrestris

Class: Cofactor metabolism. Proteins placed by automatic annotation (unreviewed entries).

Sub-pathway: pyridoxal 5'-phosphate from pyridoxine 5'-phosphate
Step 1 of 1: pyridoxal 5'-phosphate synthase (EC 1.4.3.5). Genes: pdxH (H8B22_02940, A0A7H0FYT3)
  pyridoxine 5'-phosphate + O2 = pyridoxal 5'-phosphate + H2O2 [RHEA:15149]
  pyridoxamine 5'-phosphate + O2 + H2O = pyridoxal 5'-phosphate + H2O2 + NH4(+) [RHEA:15817]
